# Nitrogen metabolism - Penaeus vannamei (Pacific white shrimp)
KEGG pathway pvm00910
Organism: Penaeus vannamei (Pacific white shrimp) (Eukaryotes > Animals > other Arthropods > Crustaceans)
Genes are placed on KEGG's reference pathway by orthology. The organism may not use every step.
Class: Metabolism > Energy metabolism

The biological process of the nitrogen cycle is a complex interplay among different microorganisms catalyzing different reactions, where nitrogen is found in various oxidation states ranging from +5 in nitrate to -3 in ammonia. The core nitrogen cycle involves four reduction pathways and two oxidation pathways. Nitrogen fixation is the process of reducing atmospheric molecular nitrogen to ammonia, a biologically useful reduced form incorporated into amino acids and other vital compounds. The ability of fixing atmospheric nitrogen by the nitrogenase enzyme complex is present in restricted prokaryotes (diazotrophs). The other reduction pathways are assimilatory nitrate reduction and dissimilatory nitrate reduction both for conversion to ammonia, and denitrification. Denitrification is a respiration in which nitrate or nitrite is reduced as a terminal electron acceptor under low oxygen or anoxic conditions, producing gaseous nitrogen compounds (N2, NO and N2O) to the atmosphere. The two oxidation pathways are nitrification and anaerobic ammonium oxidation (anammox). Nitrification is the oxidation of ammonia (NH3) with oxygen into nitrite followed by the oxidation of nitrite into nitrate. The first step is performed by ammonia-oxidizing microorganisms (e.g., Nitrosomonas and Nitrosococcus) and the second step by nitrite-oxidizing microorganisms (e.g., Nitrobacter). Anammox is a biochemical process of oxidizing ammonium (NH4+) into dinitrogen gas (N2) using nitrite as an electron acceptor. It occurs in the anammoxosome, a membrane bound compartment inside the cytoplasm, of anammox bacteria (e.g., Planctomycetes).

Reactions:
- Ammonia => L-Glutamine. ATP + L-Glutamate + Ammonia <=> ADP + Orthophosphate + L-Glutamine (R00253, EC 6.3.1.2). Catalysed by glutamine synthetase: 113803894, 113823144, 113823145, 138867364.
- L-Glutamate <=> Ammonia. L-Glutamate + NAD+ + H2O <=> 2-Oxoglutarate + Ammonia + NADH + H+ (R00243, EC 1.4.1.3). Catalysed by glutamate dehydrogenase (NAD(P)+): 113812471.
- L-Glutamate <=> Ammonia. L-Glutamate + NADP+ + H2O <=> 2-Oxoglutarate + Ammonia + NADPH + H+ (R00248, EC 1.4.1.3). Catalysed by glutamate dehydrogenase (NAD(P)+): 113812471.
- L-Glutamine => L-Glutamate. 2 L-Glutamate + NAD+ <=> L-Glutamine + 2-Oxoglutarate + NADH + H+ (R00093, EC 1.4.1.14). Catalysed by glutamate synthase (NADH): 113799962.
- CO2 => HCO3-. HCO3- + H+ <=> CO2 + H2O (R10092, EC 4.2.1.1). Catalysed by carbonic anhydrase: 113803091, 113804087, 113814607, 113816845, 113817169, 138859079; carbonic anhydrase: CAHbeta (113830048).
